GDP-L-fucose biosynthesis via de novo pathway in Chitinophaga barathri

Class: Nucleotide-sugar biosynthesis. Proteins placed by automatic annotation (unreviewed entries).

Sub-pathway: GDP-L-fucose from GDP-alpha-D-mannose
Step 2 of 2: GDP-L-fucose synthase (EC 1.1.1.271). Genes: fcl (EG028_14290, A0A3N4MA90), fcl (EG028_06370, A0A3N4MQ46)
  GDP-beta-L-fucose + NADP(+) = GDP-4-dehydro-alpha-D-rhamnose + NADPH + H(+) [RHEA:18885]
